1-deoxy-D-xylulose 5-phosphate biosynthesis in Sulfurimonas hongkongensis

Class: Metabolic intermediate biosynthesis. Proteins placed by automatic annotation (unreviewed entries).

Sub-pathway: 1-deoxy-D-xylulose 5-phosphate from D-glyceraldehyde 3-phosphate and pyruvate
Step 1 of 1: 1-deoxy-D-xylulose-5-phosphate synthase (EC 2.2.1.7). Genes: dxs (M947_02885, T0KSK6)
  D-glyceraldehyde 3-phosphate + pyruvate + H(+) = 1-deoxy-D-xylulose 5-phosphate + CO2 [RHEA:12605]
